Path2Models BMID000000141450: Reactions with no subsystem (part 3 of 6)
Organism: Alteromonas sp. (strain SN2)
805 reactions and 609 genes.

269. O3-Acetyl-L-serine acetate-lyase (adding hydrogen sulfide) (MNXR15376_i), EC 2.5.1.47
   2 H(+) + acetate + L-selenocysteine zwitterion <-> H(+) + O-acetyl-L-serine zwitterion + hydrogen selenide  (intracellular)
   Genes: MetaCyc_GHV1_1799_MONOMER or MetaCyc_GHV1_2470_MONOMER or MetaCyc_GHV1_3852_MONOMER

270. MNXR20754_i, EC 4.99.1.2
   H(+) + phenylmercury acetate <-> Hg(2+) + benzene + acetate  (intracellular)

271. O-acetyl-L-homoserine:methanethiol 3-amino-3-carboxypropyltransferase (MNXR585_i), EC 2.5.1.49, 4.2.99.10
   H(+) + acetate + L-methionine zwitterion <-> methanethiol + O-acetyl-L-homoserine zwitterion  (intracellular)
   Genes: MetaCyc_GHV1_2470_MONOMER

272. RXN-14007
   1-methylthio-xylulose 5-phosphate: C6H11O7PS + 2 H(+) <-> 1-deoxy-D-xylulose 5-phosphate(2-) + methanethiol  (intracellular)

273. Hg:NADP+ oxidoreductase (MNXR7463_i), EC 1.16.1.1
   H(+) + mercury(0) + NADP(+) <-> Hg(2+) + NADPH  (intracellular)
   Genes: MetaCyc_GHV1_1367_MONOMER

274. MNXR61478_i, EC 2.3.3.5
   H2O + oxaloacetate + propanoyl-CoA <-> H(+) + CoA + (2S,3S)-2-methylcitrate(3-)  (intracellular)
   Genes: MetaCyc_GHV1_354_MONOMER

275. MNXR49832_i, EC 2.8.1.7
   L-cysteine zwitterion + a [ThiI sulfur-carrier protein]-L-cysteine <-> a [ThiI sulfur-carrier protein]-S-sulfanylcysteine + L-alanine zwitterion  (intracellular)
   Genes: MetaCyc_GHV1_787_MONOMER or MetaCyc_GHV1_791_MONOMER or MetaCyc_GHV1_794_MONOMER

276. MNXR24016_i
   a ThiI sulfur-carrier protein + AMP + a thiocarboxy-adenylated-[ThiS-Protein] <-> a [ThiI sulfur-carrier protein]-S-sulfanylcysteine + a carboxy-adenylated-[ThiS sulfur-carrier protein]  (intracellular)

277. MNXR22265_i
   AMP + an L-cysteine desulfurase + a thiocarboxy-adenylated-[ThiS-Protein] <-> an [L-cysteine desulfurase]-S-sulfanyl-L-cysteine + a carboxy-adenylated-[ThiS sulfur-carrier protein]  (intracellular)

278. MNXR49618_i
   an L-cysteine desulfurase + S-sulfanyl-[acceptor] <-> an [L-cysteine desulfurase]-S-sulfanyl-L-cysteine + a sulfur acceptor  (intracellular)
   Genes: MetaCyc_GHV1_787_MONOMER or MetaCyc_GHV1_791_MONOMER or MetaCyc_GHV1_794_MONOMER

279. MNXR24160_i, EC 2.8.1.7
   L-cysteine zwitterion + an L-cysteine desulfurase <-> L-alanine zwitterion + an [L-cysteine desulfurase]-S-sulfanyl-L-cysteine  (intracellular)
   Genes: MetaCyc_GHV1_787_MONOMER or MetaCyc_GHV1_791_MONOMER or MetaCyc_GHV1_794_MONOMER

280. MNXR62633_i, EC 2.8.1.7
   H(+) + L-cysteine zwitterion + a sulfur acceptor <-> L-alanine zwitterion + S-sulfanyl-[acceptor]  (intracellular)
   Genes: MetaCyc_GHV1_787_MONOMER or MetaCyc_GHV1_791_MONOMER or MetaCyc_GHV1_794_MONOMER

281. MNXR49040_i, EC 2.8.1.6
   H(+) + biotin + 2 5'-deoxyadenosine + 2 L-methionine zwitterion + an unsulfurated sulfur acceptor <-> dethiobiotin(1-) + 2 S-adenosyl-L-methionine + S-sulfanyl-[acceptor]  (intracellular)
   Genes: MetaCyc_GHV1_2381_MONOMER

282. MNXR49860_i, EC 2.8.1.-
   H(+) + S-adenosyl-L-homocysteine + 5'-deoxyadenosine + L-methionine zwitterion + an unsulfurated sulfur acceptor + 2-methylthio-N-6-isopentyl adenosine-37 tRNA <-> 2 S-adenosyl-L-methionine + N-6-isopentyl adenosine-37 tRNA + S-sulfanyl-[acceptor]  (intracellular)
   Genes: MetaCyc_GHV1_2286_MONOMER

283. MNXR57541_i, EC 2.1.1.221
   H(+) + S-adenosyl-L-homocysteine + N1-methylguanine9 in tRNA <-> guanine9 in tRNA + S-adenosyl-L-methionine  (intracellular)
   Genes: MetaCyc_GHV1_2465_MONOMER

284. MNXR1632_i, EC 2.1.1.64
   H(+) + S-adenosyl-L-homocysteine + ubiquinol-8 <-> S-adenosyl-L-methionine + 3-demethylubiquinol-8  (intracellular)
   Genes: MetaCyc_GHV1_1709_MONOMER

285. MNXR57540_i, EC 2.1.1.228
   H(+) + S-adenosyl-L-homocysteine + N1-methylguanine37 in tRNA <-> guanine37 in tRNA + S-adenosyl-L-methionine  (intracellular)
   Genes: MetaCyc_GHV1_2465_MONOMER

286. MNXR19361_i, EC 2.1.1.77
   H(+) + S-adenosyl-L-homocysteine + a protein L-β-isoaspartate α-methyl ester <-> S-adenosyl-L-methionine + a [protein]-L-β-isoaspartate  (intracellular)
   Genes: MetaCyc_GHV1_3116_MONOMER

287. MNXR64212_i, EC 2.1.1.35
   H(+) + S-adenosyl-L-homocysteine + a tRNA containing 5-methyluridine54 <-> S-adenosyl-L-methionine + a tRNA uridine54  (intracellular)
   Genes: MetaCyc_GHV1_167_MONOMER

288. S-Adenosyl-L-methionine:unsaturated-phospholipid methyltransferase (cyclizing) (MNXR19362_i), EC 2.1.1.79
   H(+) + S-adenosyl-L-homocysteine + a phospholipid cyclopropane fatty acid <-> a phospholipid olefinic fatty acid + S-adenosyl-L-methionine  (intracellular)
   Genes: MetaCyc_GHV1_893_MONOMER

289. S-adenosyl-L-methionine:uroporphyrinogen-III C-methyltransferase (MNXR5475_i), EC 2.1.1.107
   H(+) + S-adenosyl-L-homocysteine + precorrin-1(8-) <-> S-adenosyl-L-methionine + uroporphyrinogen III(8-)  (intracellular)
   Genes: MetaCyc_GHV1_4391_MONOMER

290. MNXR6043_i, EC 2.1.1.107
   S-adenosyl-L-homocysteine + precorrin-2(7-) <-> S-adenosyl-L-methionine + precorrin-1(8-)  (intracellular)

291. MNXR5286_i, EC 2.1.1.107
   H(+) + 2 S-adenosyl-L-homocysteine + precorrin-2(7-) <-> 2 S-adenosyl-L-methionine + uroporphyrinogen III(8-)  (intracellular)
   Genes: MetaCyc_GHV1_4391_MONOMER

292. MNXR710_i, EC 2.1.1.163
   H(+) + S-adenosyl-L-homocysteine + menaquinol-8 <-> S-adenosyl-L-methionine + 2-demethylmenaquinol-8  (intracellular)
   Genes: MetaCyc_GHV1_2701_MONOMER or MetaCyc_GHV1_3858_MONOMER or MetaCyc_GHV1_3942_MONOMER

293. MNXR62389_i, EC 2.1.1.197
   S-adenosyl-L-homocysteine + malonyl-CoA methyl ester <-> S-adenosyl-L-methionine + malonyl-CoA  (intracellular)

294. MNXR63788_i, EC 2.3.1.41
   H(+) + a palmitoyl-[acp] + malonyl-CoA <-> a 3-oxo-stearoyl-[acp] + CoA + CO(2)  (intracellular)

295. RXN3O-1803
   a palmitoyl-[acp] + a malonyl-[acp] <-> a 3-oxo-stearoyl-[acp] + CO(2) + holo-[acyl-carrier protein]  (intracellular)

296. MNXR37413_i, EC 2.3.1.41
   a 3-oxo-pimelyl-[acp] methyl ester + CO(2) + holo-[acyl-carrier protein] <-> a glutaryl-[acp] methyl ester + a malonyl-[acp]  (intracellular)

297. MNXR21508_i, EC 1.3.1.10
   H(+) + an enoylglutaryl-[acp] methyl ester + NADPH <-> a glutaryl-[acp] methyl ester + NADP(+)  (intracellular)

298. MNXR64052_i, EC 1.1.1.100
   H(+) + a cis-delta7-3-oxo-C26:1-[acp] + NADPH <-> a cis-delta7-3-hydroxyC26:1-[acp] + NADP(+)  (intracellular)
   Genes: MetaCyc_GHV1_1998_MONOMER

299. MNXR63654_i
   H(+) + CoA + ATP + NADPH + 3-hydroxypropanoate <-> diphosphate(3-) + AMP + H2O + NADP(+) + propanoyl-CoA  (intracellular)
   Genes: MetaCyc_GHV1_2304_MONOMER

300. MNXR62077_i, EC 6.2.1.17
   diphosphate(3-) + AMP + propanoyl-CoA <-> CoA + ATP + propionate  (intracellular)
   Genes: MetaCyc_GHV1_2304_MONOMER

301. MNXR62028_i, EC 2.3.1.9
   CoA + 2-methylacetoacetyl-CoA(4-) <-> acetyl-CoA(4-) + propanoyl-CoA  (intracellular)
   Genes: MetaCyc_GHV1_1317_MONOMER

302. MNXR62625_i, EC 2.3.1.9
   CoA + β-ketovaleryl-CoA <-> acetyl-CoA(4-) + propanoyl-CoA  (intracellular)
   Genes: MetaCyc_GHV1_1317_MONOMER

303. MNXR62675_i, EC 1.2.1.-
   H(+) + NADH(2-) + propanoyl-CoA <-> CoA + NAD(+) + propanal  (intracellular)

304. 3-methyl-2-oxobutanoate:NAD+ oxidoreductase (CoA-mehtylpropanoylating) (MNXR3956_i), EC 1.2.1.25
   CoA + 3-methyl-2-oxobutanoate + NAD(+) <-> NADH(2-) + CO(2) + isobutyryl-CoA  (intracellular)
   Genes: MetaCyc_GHV1_1590_MONOMER

305. MNXR24376_i, EC 1.14.11.33
   H(+) + CO(2) + succinate(2-) + formaldehyde + cytosine <-> N3-methylcytosine + 2-oxoglutarate + dioxygen  (intracellular)
   Genes: MetaCyc_GHV1_3059_MONOMER

306. MNXR22082_i, EC 1.14.11.33
   H(+) + CO(2) + a nucleobase within DNA + succinate(2-) + formaldehyde <-> a methylated nucleobase within DNA + 2-oxoglutarate + dioxygen  (intracellular)
   Genes: MetaCyc_GHV1_3059_MONOMER

307. MNXR24377_i, EC 1.14.11.33
   CO(2) + adenine + succinate(2-) + acetaldehyde <-> 1-ethyladenine + 2-oxoglutarate + dioxygen  (intracellular)
   Genes: MetaCyc_GHV1_3059_MONOMER

308. MNXR24375_i, EC 1.14.11.33
   H(+) + CO(2) + adenine + succinate(2-) + formaldehyde <-> N1-methyladenine + 2-oxoglutarate + dioxygen  (intracellular)
   Genes: MetaCyc_GHV1_3059_MONOMER

309. phytanoyl-CoA, 2-oxoglutarate:oxygen oxidoreductase (2-hydroxylating) (MNXR4258_i), EC 1.14.11.18
   CO(2) + succinate(2-) + 2-hydroxyphytanoyl-CoA(4-) <-> 2-oxoglutarate + dioxygen + phytanoyl-CoA(4-)  (intracellular)
   Genes: MetaCyc_GHV1_2411_MONOMER or MetaCyc_GHV1_2700_MONOMER

310. MNXR3069_i, EC 1.1.1.42
   D-threo-isocitrate(3-) + NADP(+) <-> CO(2) + 2-oxoglutarate + NADPH  (intracellular)
   Genes: MetaCyc_GHV1_1935_MONOMER

311. MNXR64142_i, EC 1.14.11.-
   CO(2) + succinate(2-) + a 2-hydroxy-3-methyl-branched 2,3,4-saturated fatty acyl-CoA <-> 2-oxoglutarate + dioxygen + a 3-methyl-branched 2,3,4-saturated fatty acyl-CoA  (intracellular)
   Genes: MetaCyc_GHV1_2411_MONOMER or MetaCyc_GHV1_2700_MONOMER

312. MNXR64141_i, EC 6.2.1.-
   diphosphate(3-) + AMP + a 3-methyl-branched 2,3,4-saturated fatty acyl-CoA <-> CoA + ATP + a 3-methyl-branched 2,3,4-saturated fatty acid  (intracellular)
   Genes: MetaCyc_GHV1_967_MONOMER or MetaCyc_GHV1_995_MONOMER or MetaCyc_GHV1_2987_MONOMER or MetaCyc_GHV1_4259_MONOMER

313. MNXR62712_i, EC 2.6.1.-
   H(+) + 2-oxoglutarate + an aminated amine donor <-> L-glutamate + a deaminated amine donor  (intracellular)

314. MNXR63637_i, EC 2.6.1.-
   H(+) + an aminated amine donor + vanillin <-> vanillylamine + a deaminated amine donor  (intracellular)
   Genes: MetaCyc_GHV1_182_MONOMER

315. MNXR61765_i, EC 3.4.17.21
   H2O + a peptide <-> a peptide + L-glutamate  (intracellular)
   Genes: MetaCyc_GHV1_2509_MONOMER

316. MNXR61756_i, EC 3.4.14.2, 3.4.14.4, 3.4.15.1, 3.4.15.4, 3.4.15.5
   H2O + oligopeptide <-> a peptide + dipeptide  (intracellular)
   Genes: MetaCyc_GHV1_3305_MONOMER

317. MNXR61750_i, EC 3.4.13.19
   dipeptide <-> 2 an L-amino acid  (intracellular)
   Genes: MetaCyc_GHV1_439_MONOMER

318. MNXR61739_i, EC 3.4.11.1, 3.4.11.14, 3.4.11.16, 3.4.11.9, 3.4.16.5, 3.4.17.1, 3.4.17.18, 3.4.17.19
   H2O + a peptide <-> an L-amino acid + a peptide  (intracellular)
   Genes: MetaCyc_GHV1_493_MONOMER or MetaCyc_GHV1_656_MONOMER or MetaCyc_GHV1_2531_MONOMER or MetaCyc_GHV1_3759_MONOMER or MetaCyc_GHV1_3844_MONOMER or MetaCyc_GHV1_243_MONOMER or MetaCyc_GHV1_292_MONOMER

319. MNXR61958_i, EC 2.3.2.2
   5-L-glutamyl amino acid + a peptide <-> a (5-L-glutamyl)-L-peptide + an L-amino acid  (intracellular)
   Genes: MetaCyc_GHV1_1807_MONOMER or MetaCyc_GHV1_2149_MONOMER or MetaCyc_GHV1_3173_MONOMER or MetaCyc_GHV1_3280_MONOMER

320. MNXR36926_i, EC 3.4.13.9
   L-proline + an L-amino acid <-> a dipeptide with proline at carboxy terminal + H2O  (intracellular)
   Genes: MetaCyc_GHV1_3127_MONOMER or MetaCyc_GHV1_4386_MONOMER

321. MNXR61741_i, EC 3.4.11.-, 3.4.11.13, 3.4.11.22, 3.4.11.23
   H2O + protein polypeptide chain <-> an L-amino acid + a peptide  (intracellular)
   Genes: MetaCyc_GHV1_2531_MONOMER or MetaCyc_GHV1_3759_MONOMER or MetaCyc_GHV1_3844_MONOMER or MetaCyc_GHV1_3899_MONOMER

322. MNXR36924_i, EC 3.4.13.21
   an L-amino acid + L-aspartate(1-) <-> a dipetide with aspartate at N-terminal + H2O  (intracellular)
   Genes: MetaCyc_GHV1_2377_MONOMER

323. MNXR61786_i, EC 3.4.21.89
   H2O + a peptide with a leader sequence <-> a leader sequence + a peptide  (intracellular)
   Genes: MetaCyc_GHV1_867_MONOMER or MetaCyc_GHV1_938_MONOMER

324. MNXR61744_i, EC 3.4.11.18
   H2O + a protein with N-terminal methionine <-> L-methionine zwitterion + a peptide  (intracellular)
   Genes: MetaCyc_GHV1_2423_MONOMER or MetaCyc_GHV1_2765_MONOMER

325. MNXR61474_i, EC 1.8.4.12
   thioredoxin + a protein-L-methionine-(R)-S-oxide <-> thioredoxin disulfide + H2O + L-methionine zwitterion  (intracellular)
   Genes: MetaCyc_GHV1_131_MONOMER or MetaCyc_GHV1_134_MONOMER or MetaCyc_GHV1_1128_MONOMER or MetaCyc_GHV1_1177_MONOMER

326. MNXR24120_i, EC 2.4.99.17
   2 H(+) + an epoxyqueuosine34 in tRNA + adenine + L-methionine zwitterion <-> a 7-aminomethyl-7-deazaguanosine34 in tRNA + S-adenosyl-L-methionine  (intracellular)
   Genes: MetaCyc_GHV1_764_MONOMER

327. MNXR63854_i, EC 2.4.2.29
   7-ammoniomethyl-7-deazaguanine + a guanine34 in tRNA <-> a 7-aminomethyl-7-deazaguanosine34 in tRNA + guanine  (intracellular)
   Genes: MetaCyc_GHV1_765_MONOMER

328. MNXR24172_i, EC 3.2.2.1
   H2O + guanosine <-> aldehydo-D-ribose + guanine  (intracellular)

329. MNXR6175_i, EC 3.2.2.3
   H2O + uridine <-> uracil + aldehydo-D-ribose  (intracellular)

330. MNXR22786_i
   H(+) + ribose-1-arsenate + dihydrolipoate <-> lipoate + aldehydo-D-ribose + arsenite(1-)  (intracellular)
   Genes: MetaCyc_GHV1_1776_MONOMER or MetaCyc_GHV1_2207_MONOMER or MetaCyc_GHV1_2324_MONOMER

331. MNXR5507_i, EC 3.2.2.-
   H2O + cytidine <-> aldehydo-D-ribose + cytosine  (intracellular)

332. MNXR20082_i, EC 3.2.2.7
   H2O + adenosine <-> adenine + aldehydo-D-ribose  (intracellular)
   Genes: MetaCyc_GHV1_1114_MONOMER

333. MNXR24255_i
   beta-D-ribose <-> aldehydo-D-ribose  (intracellular)

334. MNXR24137_i, EC 3.2.2.27
   uracil + an AP(apurinic or apyrimidinic) site created by glycosylic bond cleavage <-> a DNA with uracil  (intracellular)
   Genes: MetaCyc_GHV1_162_MONOMER or MetaCyc_GHV1_402_MONOMER

335. MNXR57388_i, EC 2.1.1.173
   H(+) + N2-methylguanine2445 in 23S rRNA + S-adenosyl-L-homocysteine <-> guanine2445 in 23S rRNA + S-adenosyl-L-methionine  (intracellular)
   Genes: MetaCyc_GHV1_1612_MONOMER

336. MNXR49698_i, EC 2.1.1.-
   S-adenosyl-L-homocysteine + a methylated methyl acceptor <-> S-adenosyl-L-methionine + a demethylated methyl acceptor  (intracellular)

337. MNXR56999_i, EC 2.1.1.34
   H(+) + a 2'-O-methylguanosine18 in tRNA + S-adenosyl-L-homocysteine <-> S-adenosyl-L-methionine + a guanosine18 in tRNA  (intracellular)
   Genes: MetaCyc_GHV1_3663_MONOMER

338. MNXR62408_i, EC 2.1.1.185
   H(+) + 2-O-methylguanosine2251 in 23S rRNA + S-adenosyl-L-homocysteine <-> guanosine2251 in 23S rRNA + S-adenosyl-L-methionine  (intracellular)
   Genes: MetaCyc_GHV1_3835_MONOMER

339. MNXR24845_i, EC 2.1.1.33
   S-adenosyl-L-homocysteine + N7-methylguanine46 in tRNA <-> guanine46 in tRNA + S-adenosyl-L-methionine  (intracellular)
   Genes: MetaCyc_GHV1_3429_MONOMER

340. MNXR61903_i, EC 2.1.1.80
   S-adenosyl-L-methionine + peptidyl-glutamate <-> a protein-L-glutamate--O5-methyl-ester + S-adenosyl-L-homocysteine  (intracellular)
   Genes: MetaCyc_GHV1_2725_MONOMER or MetaCyc_GHV1_3360_MONOMER

341. MNXR62022_i, EC 3.1.1.61
   methanol + peptidyl-glutamate <-> a protein-L-glutamate--O5-methyl-ester + H2O  (intracellular)
   Genes: MetaCyc_GHV1_3358_MONOMER or MetaCyc_GHV1_2659_MONOMER

342. MNXR62487_i, EC 2.1.1.166
   H(+) + 2-O-methyluridine2552 in 23S rRNA + S-adenosyl-L-homocysteine <-> uridine2552 in 23S rRNA + S-adenosyl-L-methionine  (intracellular)
   Genes: MetaCyc_GHV1_1900_MONOMER

343. MNXR57397_i, EC 2.1.1.187
   H(+) + N1-methylguanine745 in 23S rRNA + S-adenosyl-L-homocysteine <-> guanine745 in 23S rRNA + S-adenosyl-L-methionine  (intracellular)
   Genes: MetaCyc_GHV1_1548_MONOMER

344. MNXR63596_i, EC 1.8.4.11
   thioredoxin + a protein-L-methionine-(S)-S-oxide <-> thioredoxin disulfide + H2O + L-methionine zwitterion  (intracellular)
   Genes: MetaCyc_GHV1_92_MONOMER or MetaCyc_GHV1_131_MONOMER or MetaCyc_GHV1_134_MONOMER or MetaCyc_GHV1_1128_MONOMER

345. MNXR63926_i, EC 1.11.1.15
   thioredoxin + alkyl hydroperoxide <-> thioredoxin disulfide + H2O + a primary alcohol  (intracellular)
   Genes: MetaCyc_GHV1_1355_MONOMER or MetaCyc_GHV1_1660_MONOMER or MetaCyc_GHV1_2874_MONOMER or MetaCyc_GHV1_1771_MONOMER

346. alcohol:azurin oxidoreductase (MNXR37389_i), EC 1.1.9.1
   a primary alcohol + an oxidized azurin <-> aldehyde + a reduced azurin  (intracellular)
   Genes: MetaCyc_GHV1_397_MONOMER or MetaCyc_GHV1_987_MONOMER or MetaCyc_GHV1_1376_MONOMER

347. MNXR37386_i, EC 1.1.2.7
   2 an oxidized cytochrome cL + a primary alcohol <-> 2 a reduced cytochrome cL + aldehyde  (intracellular)
   Genes: MetaCyc_GHV1_249_MONOMER or MetaCyc_GHV1_397_MONOMER or MetaCyc_GHV1_987_MONOMER or MetaCyc_GHV1_1376_MONOMER

348. MNXR22524_i, EC 1.1.2.7
   2 H(+) + 2 a reduced cytochrome cL + formaldehyde <-> 2 an oxidized cytochrome cL + methanol  (intracellular)
   Genes: MetaCyc_GHV1_249_MONOMER

349. methanol:hydrogen-peroxide oxidoreductase (MNXR4427_i), EC 1.11.1.21, 1.11.1.6, 1.11.1.7
   2 H2O + formaldehyde <-> methanol + hydrogen peroxide  (intracellular)
   Genes: AMBT_RS00280 or AMBT_RS05400 or AMBT_RS11735 or katG or katG

350. MNXR21002_i, EC 3.1.1.1
   H(+) + methanol + indole-3-acetate <-> methyl indole-3-acetate + H2O  (intracellular)
   Genes: MetaCyc_GHV1_144_MONOMER or MetaCyc_GHV1_434_MONOMER or MetaCyc_GHV1_3668_MONOMER

351. MNXR62209_i, EC 3.1.1.1
   H2O + methyl (-)-jasmonate <-> H(+) + methanol + jasmonate  (intracellular)
   Genes: MetaCyc_GHV1_144_MONOMER or MetaCyc_GHV1_434_MONOMER or MetaCyc_GHV1_3668_MONOMER

352. MNXR21513_i, EC 3.1.1.85
   H(+) + a pimelyl-[acp] + methanol <-> a pimelyl-[acp] methyl ester + H2O  (intracellular)
   Genes: MetaCyc_GHV1_4333_MONOMER

353. MNXR21512_i, EC 1.3.1.10
   H(+) + an enoylpimelyl-[acp] methyl ester + NADPH <-> a pimelyl-[acp] methyl ester + NADP(+)  (intracellular)

354. MNXR64073_i, EC 1.1.1.100
   H(+) + a cis,cis-delta9,27-3-oxo-C46:2-[acp] + NADPH <-> a cis,cis-delta9,27-3-hydroxyC46:2-[acp] + NADP(+)  (intracellular)
   Genes: MetaCyc_GHV1_1998_MONOMER

355. MNXR20300_i, EC 1.3.1.34
   H(+) + trans-Δ2, cis-Δ4-decadienoyl-CoA + NADPH <-> NADP(+) + trans-dec-2-enoyl-CoA  (intracellular)
   Genes: MetaCyc_GHV1_411_MONOMER or MetaCyc_GHV1_990_MONOMER

356. MNXR64065_i, EC 1.1.1.100
   H(+) + a cis,cis-delta15,27-3-oxo-C46:2-[acp] + NADPH <-> a cis,cis-delta15,27-3-hydroxyC46:2-[acp] + NADP(+)  (intracellular)
   Genes: MetaCyc_GHV1_1998_MONOMER

357. MNXR22954_i, EC 1.3.1.34
   H(+) + NADP(+) + a trans-3-enoyl-CoA <-> a 2-trans-4-cis-dienoyl-CoA + NADPH  (intracellular)
   Genes: MetaCyc_GHV1_411_MONOMER or MetaCyc_GHV1_990_MONOMER

358. MNXR64059_i, EC 1.1.1.100
   H(+) + a cis,cis-delta19,37-3-oxo-C56:2-[acp] + NADPH <-> a cis,cis-delta19,37-3-hydroxy-C56:2-[acp] + NADP(+)  (intracellular)
   Genes: MetaCyc_GHV1_1998_MONOMER

359. MNXR23894_i
   H(+) + a cis-vaccen-2-enoyl-[acp] + NADPH <-> a cis-vaccenoyl-[acp] + NADP(+)  (intracellular)

360. MNXR37890_i, EC 3.1.2.14
   H(+) + cis-vaccenate + holo-[acyl-carrier protein] <-> a cis-vaccenoyl-[acp] + H2O  (intracellular)

361. MNXR64051_i, EC 1.1.1.100
   H(+) + a cis-delta15-3-oxo-C34:1-[acp] + NADPH <-> a cis-delta15-3-hydroxyC34:1-[acp] + NADP(+)  (intracellular)
   Genes: MetaCyc_GHV1_1998_MONOMER

362. MNXR64039_i, EC 1.1.1.100
   H(+) + a cis-delta13-3-oxo-C32:1-[acp] + NADPH <-> a cis-delta13-3-hydroxyC32:1-[acp] + NADP(+)  (intracellular)
   Genes: MetaCyc_GHV1_1998_MONOMER

363. MNXR24381_i, EC 1.3.1.-
   a (1'-hydroxy-3',5'-dioxo-2'-(3''-oxobutanoyl)cyclohexyl)-3,5-dioxohexanethioate-[PKS-acp] + NADPH <-> a (1',5'-dihydroxy-3'-oxo-2'-(3''-oxobutanoyl)cyclohexyl)-3,5-dioxohexanethioate-[PKS-acp] + NADP(+)  (intracellular)
   Genes: MetaCyc_GHV1_4233_MONOMER

364. MNXR23888_i, EC 1.1.1.100
   H(+) + a 3-oxo-petroslinoyl-[acp] + NADPH <-> a (R)-3-hydroxypetroselinoyl-[acp] + NADP(+)  (intracellular)
   Genes: MetaCyc_GHV1_1998_MONOMER

365. MNXR27149_i, EC 1.1.1.-
   H(+) + 3-keto-beta-D-galactose + NADPH <-> beta-D-galactose + NADP(+)  (intracellular)

366. MNXR61701_i, EC 3.2.1.23
   H2O + a beta-D-galactoside <-> beta-D-galactose + a non galactosylated galactose acceptor  (intracellular)
   Genes: MetaCyc_GHV1_3434_MONOMER

367. MNXR61892_i, EC 3.2.1.108, 3.2.1.23
   H2O + alpha-lactose <-> beta-D-glucose + beta-D-galactose  (intracellular)
   Genes: MetaCyc_GHV1_3434_MONOMER

368. MNXR63104_i, EC 3.2.1.21
   H2O + neolinustatin <-> beta-D-glucose + lotaustralin  (intracellular)
   Genes: MetaCyc_GHV1_4011_MONOMER or MetaCyc_GHV1_4419_MONOMER

369. MNXR23025_i, EC 3.2.1.21
   H2O + cis-beta-D-glucosyl-2-hydroxycinnamate <-> beta-D-glucose + cis-2-coumarate  (intracellular)
   Genes: MetaCyc_GHV1_4011_MONOMER or MetaCyc_GHV1_4419_MONOMER

370. cellobiose glucohydrolase (MNXR10073_i), EC 3.2.1.108, 3.2.1.21, 3.2.1.74
   2 beta-D-glucose <-> beta-cellobiose + H2O  (intracellular)
   Genes: MetaCyc_GHV1_4011_MONOMER or MetaCyc_GHV1_4419_MONOMER

371. 3-Ketolactose galactohydrolase (MNXR59713_i), EC 3.2.1.23
   H2O + 3'-ketolactose <-> beta-D-glucose + 3-keto-beta-D-galactose  (intracellular)
   Genes: MetaCyc_GHV1_3434_MONOMER

372. MNXR63102_i, EC 3.2.1.21
   H2O + (R)-4-hydroxymandelonitrile beta-D-glucoside <-> beta-D-glucose + hydrogen cyanide + 4-hydroxybenzaldehyde  (intracellular)
   Genes: MetaCyc_GHV1_4011_MONOMER or MetaCyc_GHV1_4419_MONOMER

373. MNXR19767_i, EC 3.2.1.39
   H2O + a 1,3-β-D-glucan <-> beta-D-glucose + a 1,3-β-D-glucan  (intracellular)
   Genes: MetaCyc_GHV1_4035_MONOMER

374. MNXR63103_i, EC 3.2.1.21
   H2O + linustatin <-> beta-D-glucose + linamarin  (intracellular)
   Genes: MetaCyc_GHV1_4011_MONOMER or MetaCyc_GHV1_4419_MONOMER

375. MNXR19200_i, EC 1.1.99.28
   beta-D-glucose + keto-D-fructose <-> D-glucono-1,5-lactone + D-glucitol  (intracellular)
   Genes: MetaCyc_GHV1_277_MONOMER

376. MNXR49061_i, EC 3.2.1.21
   beta-D-glucose + a non glucosylated glucose acceptor <-> beta-D-glucoside + H2O  (intracellular)
   Genes: MetaCyc_GHV1_4011_MONOMER or MetaCyc_GHV1_4419_MONOMER

377. MNXR39730_i, EC 2.4.1.25
   beta-D-glucose + alpha-maltotetraose <-> alpha-maltotriose + beta-maltose  (intracellular)
   Genes: MetaCyc_GHV1_1173_MONOMER

378. MNXR62566_i, EC 2.4.1.25
   linear maltodextrin + alpha-D-glucose <-> linear maltodextrin + beta-maltose  (intracellular)
   Genes: MetaCyc_GHV1_1173_MONOMER

379. MNXR63227_i, EC 3.2.1.68
   H2O + glycogen <-> linear maltodextrin  (intracellular)
   Genes: MetaCyc_GHV1_1175_MONOMER

380. MNXR61837_i, EC 5.4.99.15
   linear maltodextrin <-> a maltooligosyl-trehalose  (intracellular)

381. MNXR61690_i, EC 3.2.1.141
   alpha,alpha-trehalose + linear maltodextrin <-> a maltooligosyl-trehalose  (intracellular)
   Genes: MetaCyc_GHV1_546_MONOMER or MetaCyc_GHV1_961_MONOMER or MetaCyc_GHV1_1527_MONOMER

382. 1,4-alpha-D-Glucan:orthophosphate alpha-D-glucosyltransferase (MNXR59286_i), EC 2.4.1.1
   linear maltodextrin + phosphate <-> linear maltodextrin + alpha-D-glucose 1-phosphate(2-)  (intracellular)
   Genes: MetaCyc_GHV1_2215_MONOMER

383. MNXR62565_i, EC 3.2.1.-
   starch + H2O <-> D-glucopyranose + linear maltodextrin + beta-maltose  (intracellular)
   Genes: MetaCyc_GHV1_546_MONOMER or MetaCyc_GHV1_961_MONOMER or MetaCyc_GHV1_1527_MONOMER

384. MNXR61672_i, EC 3.2.1.1
   starch + H2O <-> glucose + beta-maltose  (intracellular)
   Genes: MetaCyc_GHV1_546_MONOMER or MetaCyc_GHV1_961_MONOMER or MetaCyc_GHV1_1527_MONOMER

385. MNXR39720_i, EC 3.2.1.20
   H2O + alpha-maltotriose <-> beta-maltose + alpha-D-glucose  (intracellular)

386. MNXR61970_i, EC 2.4.1.18
   alpha-D-glucose <-> glycogen  (intracellular)
   Genes: MetaCyc_GHV1_1174_MONOMER

387. MNXR22897_i, EC 2.4.1.18
   glycogen <-> a glucosylated glycogenin  (intracellular)

388. MNXR37145_i, EC 2.4.1.1
   alpha-maltotetraose + alpha-D-glucose 1-phosphate(2-) <-> glycogen + phosphate  (intracellular)
   Genes: MetaCyc_GHV1_2215_MONOMER

389. MNXR61973_i, EC 2.4.1.1
   limit dextrin + alpha-D-glucose 1-phosphate(2-) <-> glycogen + phosphate  (intracellular)
   Genes: MetaCyc_GHV1_2215_MONOMER

390. MNXR63373_i, EC 2.4.1.18
   alpha-D-glucose <-> starch  (intracellular)
   Genes: MetaCyc_GHV1_1174_MONOMER

391. MNXR62562_i, EC 2.4.1.19
   cyclomaltodextrin <-> starch  (intracellular)
   Genes: MetaCyc_GHV1_1529_MONOMER

392. MNXR22478_i, EC 3.2.1.1
   starch + H2O <-> a large-branched glucan  (intracellular)
   Genes: MetaCyc_GHV1_546_MONOMER or MetaCyc_GHV1_961_MONOMER or MetaCyc_GHV1_1527_MONOMER

393. MNXR22479_i, EC 3.2.1.41
   a large-branched glucan + H2O <-> a long-linear glucan  (intracellular)
   Genes: MetaCyc_GHV1_1522_MONOMER

394. MNXR22483_i, EC 2.4.1.25
   a long-linear glucan + alpha-D-glucose <-> a short glucan  (intracellular)
   Genes: MetaCyc_GHV1_1173_MONOMER

395. MNXR22480_i, EC 3.2.1.1
   H2O + a long-linear glucan <-> a short glucan  (intracellular)
   Genes: MetaCyc_GHV1_546_MONOMER or MetaCyc_GHV1_961_MONOMER or MetaCyc_GHV1_1527_MONOMER

396. MNXR37629_i, EC 2.4.1.1
   a long-linear glucan + phosphate <-> a long-linear glucan + alpha-D-glucose 1-phosphate(2-)  (intracellular)
   Genes: MetaCyc_GHV1_2215_MONOMER

397. MNXR37313_i
   beta-D-glucose 1-phosphate(2-) <-> alpha-D-glucose 1-phosphate(2-)  (intracellular)

398. D-Glucose-1-phosphate phosphohydrolase (MNXR33042_i), EC 3.1.3.10
   H2O + alpha-D-glucose 1-phosphate(2-) <-> D-glucopyranose + phosphate  (intracellular)

399. MNXR62592_i, EC 2.4.1.25
   alpha-maltotriose + glucan <-> D-glucopyranose + glucan  (intracellular)
   Genes: MetaCyc_GHV1_1173_MONOMER

400. MNXR63885_i, EC 2.4.1.1
   phosphate + alpha-D-glucose <-> alpha-D-glucose 1-phosphate(2-) + alpha-D-glucose  (intracellular)
   Genes: MetaCyc_GHV1_2215_MONOMER

401. MNXR61972_i, EC 2.4.1.21
   ADP + alpha-D-glucose <-> ADP-D-glucose + alpha-D-glucose  (intracellular)
   Genes: MetaCyc_GHV1_3431_MONOMER

402. MNXR14470_i, EC 3.2.1.-, 3.2.1.20, 3.2.1.3
   H2O + nigerose <-> 2 alpha-D-glucose  (intracellular)
   Genes: MetaCyc_GHV1_2260_MONOMER or MetaCyc_GHV1_3312_MONOMER or MetaCyc_GHV1_3955_MONOMER or MetaCyc_GHV1_4029_MONOMER

403. MNXR61550_i, EC 2.4.1.19
   cyclomaltodextrin <-> alpha-D-glucose  (intracellular)
   Genes: MetaCyc_GHV1_1529_MONOMER

404. MNXR61734_i, EC 3.2.1.1, 3.2.1.98
   H2O + alpha-D-glucose <-> alpha-maltohexaose + alpha-D-glucose  (intracellular)
   Genes: MetaCyc_GHV1_546_MONOMER or MetaCyc_GHV1_961_MONOMER or MetaCyc_GHV1_1527_MONOMER

405. MNXR61869_i, EC 3.2.1.1
   H2O + alpha-D-glucose <-> alpha-maltopentaose + alpha-D-glucose  (intracellular)
   Genes: MetaCyc_GHV1_546_MONOMER or MetaCyc_GHV1_961_MONOMER or MetaCyc_GHV1_1527_MONOMER

406. MNXR13851_i, EC 3.2.1.28
   beta-D-glucose + alpha-D-glucose <-> alpha,alpha-trehalose + H2O  (intracellular)
   Genes: MetaCyc_GHV1_1836_MONOMER or MetaCyc_GHV1_3350_MONOMER

407. MNXR39737_i, EC 2.4.1.1
   alpha-maltotriose + alpha-D-glucose 1-phosphate(2-) <-> alpha-maltotetraose + phosphate  (intracellular)
   Genes: MetaCyc_GHV1_2215_MONOMER

408. MNXR63884_i, EC 3.2.1.33
   H2O + limit dextrin <-> alpha-maltotetraose + a debranched limit dextrin  (intracellular)
   Genes: MetaCyc_GHV1_1175_MONOMER

409. MNXR37839_i, EC 2.4.1.1
   alpha-D-glucose 1-phosphate(2-) <-> a debranched limit dextrin + phosphate  (intracellular)
   Genes: MetaCyc_GHV1_2215_MONOMER